A KEGG organism pathway
Organism: Oxynema acuminatum (Prokaryotes > Bacteria > Cyanobacteriota > Oxynema)
Derived from the reference map by orthology, which does not show that the pathway is active here.

## Reactions
Isopenicillin N <=> Penicillin N (R04147, EC 5.1.1.17). Catalysed by isopenicillin-N epimerase: Oscil6304_1893.
Penicillin => 6-Aminopenicillanate. Penicillin + H2O <=> Carboxylate + 6-Aminopenicillanate (R02170, EC 3.5.1.11). Catalysed by penicillin G amidase: Oscil6304_4245.
Penicillin => Penicilloic acid. Penicillin + H2O <=> Penicilloic acid (R06363, EC 3.5.2.6). Catalysed by beta-lactamase class A: Oscil6304_5941.

The pathway described above: Penicillin and cephalosporin biosynthesis - Oxynema acuminatum
KEGG pathway oac00311
Class: Metabolism > Biosynthesis of other secondary metabolites
